Glycerol Metabolism IV (Glycerophosphoglycerol) (PW554765)

Organism: Alloprevotella tannerae ATCC 51259
Category: Metabolic
Propagated by homology from PW000917

Reactions among these elements:
1. Dihydroxyacetone phosphate <=> D-Glyceraldehyde 3-phosphate; catalysed by Triosephosphate isomerase, triosephosphate isomerase
2. D-Glyceraldehyde 3-phosphate + NAD => Glyceric acid 1,3-biphosphate + Phosphate + NADH; catalysed by Glyceraldehyde-3-phosphate dehydrogenase
3. Glyceric acid 1,3-biphosphate + Adenosine diphosphate => Adenosine triphosphate + 3-Phosphoglyceric acid; catalysed by phosphoglycerate kinase
4. 3-Phosphoglyceric acid => 2-Phospho-D-glyceric acid; catalysed by 2,3-bisphosphoglycerate-independent phosphoglycerate mutase, phosphoglycerate mutase
5. 2-Phospho-D-glyceric acid => Phosphoenolpyruvic acid + Water; catalysed by enolase
6. Phosphoenolpyruvic acid + Adenosine diphosphate + Hydrogen Ion => Adenosine triphosphate + Pyruvic acid; catalysed by pyruvate kinase, Pyruvate kinase
7. NAD + Coenzyme A + Pyruvic acid => Acetyl-CoA + Carbon dioxide + NADH
8. Dihydroxyacetone phosphate + NADH + Hydrogen Ion <=> Glycerol 3-phosphate + NAD; catalysed by Glycerol-3-phosphate dehydrogenase
9. β-D-Glucose 6-phosphate <=> Fructose 6-phosphate; catalysed by Glucose-6-phosphate isomerase
10. Fructose 6-phosphate + Adenosine triphosphate => Fructose 1,6-bisphosphate + Hydrogen Ion + Adenosine diphosphate; catalysed by ATP-dependent 6-phosphofructokinase

Proteins:
Uncharacterized protein; Phosphoribosylformylglycinamidine synthase; Phosphoglycerate kinase; Enolase; Pyruvate kinase; Ribosome maturation factor RimP; Dihydrolipoyl dehydrogenase; ATP-dependent 6-phosphofructokinase; Membrane protein; Glyceraldehyde-3-phosphate dehydrogenase; Glycerol-3-phosphate dehydrogenase; Triosephosphate isomerase; Phosphoglycerate mutase; 2,3-bisphosphoglycerate-independent phosphoglycerate mutase; Glucose-6-phosphate isomerase; Pgi

Genes in the diagram:
pyk, GCWU000325_02614, GCWU000325_00201

Compounds and other labels in the diagram:
2-Phospho-D-glyceric acid; 3-Phosphoglyceric acid; 4Fe-4S; Acetyl-CoA; Adenosine diphosphate; Adenosine monophosphate; Adenosine triphosphate; Benzyl alcohol; Calcium; Carbon dioxide; Coenzyme A; D-Glyceraldehyde 3-phosphate; Dihydroxyacetone phosphate; Fructose 1,6-bisphosphate; Fructose 6-phosphate; Glyceric acid 1,3-biphosphate; Glycerol; Glycerol 3-phosphate; Glycerophosphoglycerol; Hydrogen Ion; Magnesium; Menaquinol 8; menaquinone-8; NAD; NADH; Phosphate; Phosphoenolpyruvic acid; Potassium; Protein; Pyruvic acid; Ribosome maturation factor RimP; Ubiquinol-1; Ubiquinone-1; Water; β-D-Glucose 6-phosphate

Description:
Glycerol metabolism starts with glycerol is introduced into the cytoplasm through a glycerol channel GlpF Glycerol is then phosphorylated through an ATP mediated glycerol kinase resulting in a Glycerol 3-phosphate. This compound can also be obtained through glycerophosphoglycerol reacting with water through a glycerophosphoryl diester phosphodiesterase producing a benzyl alcohol, a hydrogen ion and a glycerol 3-phosphate or the campound can be introduced into the cytoplasm through a glycerol-3-phosphate:phosphate antiporter. Glycerol 3-phosphate is then metabolized into a dihydroxyacetone phosphate in both aerobic or anaerobic conditions. In anaerobic conditions the metabolism is done through the reaction of glycerol 3-phosphate with a menaquinone mediated by a glycerol-3-phosphate dehydrogenase protein complex. In aerobic conditions, the metabolism is done through the reaction of glycerol 3-phosphate with ubiquinone mediated by a glycerol-3-phosphate dehydrogenase [NAD(P]+]. Dihydroxyacetone phosphate is then introduced into the fructose metabolism by turning a dihydroxyacetone into an isomer through a triosephosphate isomerase resulting in a D-glyceraldehyde 3-phosphate which in turn reacts with a phosphate through a NAD dependent Glyceraldehyde 3-phosphate dehydrogenase resulting in a glyceric acid 1,3-biphosphate. This compound is desphosphorylated by a phosphoglycerate kinase resulting in a 3-phosphoglyceric acid.This compound in turn can either react with a 2,3-bisphosphoglycerate-independent phosphoglycerate mutase or a 2,3-bisphosphoglycerate-independent phosphoglycerate mutase resulting in a 2-phospho-D-glyceric acid. This compound interacts with an enolase resulting in a phosphoenolpyruvic acid and water. Phosphoenolpyruvic acid can react either through a AMP driven phosphoenoylpyruvate synthase or a ADP driven pyruvate kinase protein complex resulting in a pyruvic acid. Pyruvic acid reacts with CoA through a NAD driven pyruvate dehydrogenase complex resulting in a carbon dioxide and a Acetyl-CoA which gets incorporated into the TCA cycle pathway.